Organism: Bursaphelenchus okinawaensis. Proteins placed by automatic annotation (unreviewed entries).

Member: heparosan-N-sulfate-glucuronate 5-epimerase (EC 5.1.3.17). Genes: BOKJ2_LOCUS3659 (A0A811K7B6)
  [heparosan-N-sulfate](n) = [heparan-N-sulfate](n) [RHEA:20197]
Other members. Genes: BOKJ2_LOCUS7923 (A0A811KUN1)

Pathway: heparin biosynthesis (glycan metabolism) in Bursaphelenchus okinawaensis.
